DTTP biosynthesis in Aspergillus leporis

Class: Pyrimidine metabolism. Proteins placed by automatic annotation (unreviewed entries).

Member: thymidylate synthase (EC 2.1.1.45). Genes: BDV29DRAFT_196314 (A0A5N5WGV7)
  dUMP + (6R)-5,10-methylene-5,6,7,8-tetrahydrofolate = 7,8-dihydrofolate + dTMP [RHEA:12104]
